Organism: Snodgrassella alvi wkB2, genome GCF_000600005.1 (Betaproteobacteria); 17 of 27 orthologous groups of one pathway present.

- FimT, Type IV pilus assembly protein FimT or FimU (COG4970): SALWKB2_RS12345 (WP_025330672.1, 231 aa)
- GspE, Type II secretion system/type IV pilus assembly ATPase GspE/PulE/PilB (COG2804): SALWKB2_RS01125 (WP_025329864.1, 559 aa)
- GspF, Type II secretion system/type IV pilus membrane platform protein GspF/PulF/PilC (COG1459): SALWKB2_RS01120 (WP_025329863.1, 410 aa)
- GspL, Type II secretion system/type IV pilus alignment protein GspL/PulL/PilM (COG4972): SALWKB2_RS07415 (WP_157785022.1, 348 aa)
- GspM, Type II secretion system/type IV pilus alignment protein GspM/PulM/PilN (COG3166): SALWKB2_RS07420 (WP_025331037.1, 215 aa)
- GspO, Type II secretion system/type IV prepilin peptidase GspO/PulO/PilD (COG1989): SALWKB2_RS01115 (WP_025329862.1, 283 aa)
- ComE, Type II secretion system/DNA uptake membrane channel ComE/HofQ (COG4796): SALWKB2_RS07435 (WP_025331040.1, 727 aa)
- PilO, Type II secretion system/type IV pilus alignment protein PilO (COG3167): SALWKB2_RS07425 (WP_025331038.1, 216 aa)
- FimV, Type IV pilus assembly protein FimV (COG3170): SALWKB2_RS09170 (WP_025331377.1, 786 aa)
- PilA, Type IV pilus major pilin PilA (COG4969): SALWKB2_RS07815 (WP_025331115.1, 153 aa), SALWKB2_RS07820 (WP_025331116.1, 153 aa)
- PilE, Type IV pilus minor pilin/pseudopilin PilE (COG4968): SALWKB2_RS04975 (WP_025330580.1, 144 aa), SALWKB2_RS05200 (WP_025330620.1, 168 aa), SALWKB2_RS11660 (WP_025330676.1, 151 aa)
- PilF, Type IV pilus assembly pilotin PilF, contains TPR repeats (COG3063): SALWKB2_RS06170 (WP_025330807.1, 254 aa)
- PilT, Type IV pilus retraction ATPase PilT/PilU (COG2805): SALWKB2_RS01225 (WP_025329881.1, 347 aa)
- PilV, Type IV pilus minor pilin/pseudopilin PilV (COG4967): SALWKB2_RS11655 (WP_025330673.1, 169 aa)
- PilW, Type IV pilus minor pilin/pseudopilin PilW (COG4966): SALWKB2_RS05475 (WP_025330674.1, 295 aa)
- PilX, Type IV pilus assembly protein PilX (COG4726): SALWKB2_RS05480 (WP_025330675.1, 193 aa)
- PilY1, Type IV pilus tip-associated adhesin PilY1 (COG3419): SALWKB2_RS06645 (WP_025330893.1, 1119 aa), SALWKB2_RS06650 (WP_025330894.1, 1142 aa)
Not found in this genome: EpsS (COG6003), GspC (COG3031), GspD (COG1450), GspN (COG6001), GspO (COG2165), GspS (COG6002), PulJ (COG4795), PilJ (COG6004), PilX2 (COG6006), PilY2 (COG6005)

Pathway or system: Type II secretion/Type IV pili.
